Glutamine biosynthesis I

Organism: Juglans regia
Source: Plant Reactome R-JRE-1119293; GO: L-glutamine biosynthetic process (GO:1901704)

Inferred computationally, by protein orthology, from the curated rice pathway; names of forms and residue numbers follow that pathway's proteins.

Part of: Amino acid biosynthesis

Steps (the source gives no order):

Step 1. Formation of L-Gln from L-Glu in cytosol
NH3 + ATP + L-Glu → ADP + L-Gln + Pi
Location: cytosol
Catalyst: Homologues of glutamate-ammonia ligase, glutamine synthetase activity (EC 6.3.1.2)
Where:
  L-Glu = L-glutamate(1-)
  L-Gln = L-glutamine zwitterion
  Homologues of glutamate-ammonia ligase = any of LOC109021470, LOC108988099
Leads on, in another pathway, to: glutamate synthesis (NADH dependent) plastidic (in Glutamate biosynthesis IV)

Step 2. Formation of L-Gln from L-Glu in plastid
ATP + L-Glu + NH3 → ADP + L-Gln + Pi
Location: plastid stroma
Catalyst: Homologues of glutamate-ammonia ligase, glutamine synthetase activity (EC 6.3.1.2)
Leads on, in another pathway, to: Conversion of L-Gln to L-Glu catalyzed by NADH-GOGAT (in Ammonia assimilation cycle)

Participating genes (5): Jr07_19880, Jr07_19890, LOC108988099, LOC109005909, LOC109021470